N(7)-methylguanine-tRNA biosynthesis in Terribacillus aidingensis

Class: tRNA modification. Proteins placed by automatic annotation (unreviewed entries).

Member: tRNA (guanine(46)-N(7))-methyltransferase (EC 2.1.1.33). Genes: trmB (SAMN05421503_3489, A0A285PA58)
  guanosine(46) in tRNA + S-adenosyl-L-methionine = N(7)-methylguanosine(46) in tRNA + S-adenosyl-L-homocysteine [RHEA:42708]
